Organism: Robinsoniella peoriensis. Proteins placed by automatic annotation (unreviewed entries).

Sub-pathway: S-adenosyl-L-methionine from L-methionine
Step 1 of 1: methionine adenosyltransferase (EC 2.5.1.6). Genes: metK (DSM106044_02872, A0A4U8QE88)
  L-methionine + ATP + H2O = S-adenosyl-L-methionine + phosphate + diphosphate [RHEA:21080]

Pathway: S-adenosyl-L-methionine biosynthesis (amino-acid biosynthesis) in Robinsoniella peoriensis.
